A pathway in Gallus gallus.

Interactions (the order is not curated; it follows the arrows of the diagram):
1. [beta oxidation] -> Acetyl-CoA
2. Acetyl-CoA => HMG-CoA (catalysed by HMGCS1; Rhea 10188; PMID 24315375)
3. HMG-CoA => Mevalonic acid (catalysed by HMGCR; Rhea 14833; PMID 15152097)
4. Mevalonic acid => (R)-Mevalonic acid 5-phosphate (catalysed by MVK; linked disease: MEVA; Rhea 17065; PMID 9325256)
5. (R)-Mevalonic acid 5-phosphate => (r)-mevalonic acid-5-pyrophosphate (catalysed by PMVK; linked disease: POROK1; Rhea 16341; PMID 8663599, 17902708, 16519518, 9392419)
6. (r)-mevalonic acid-5-pyrophosphate => isopentenyl pyrophosphate (catalysed by MVD; linked disease: POROK7; Rhea 23732; PMID 8626466)
7. isopentenyl pyrophosphate <=> Dimethylallyl pyrophosphate (catalysed by IDI1; Rhea 23284; PMID 9418296)
8. Dimethylallyl pyrophosphate + isopentenyl pyrophosphate => Geranyl-PP (catalysed by FDPS; linked disease: POROK9; Rhea 22408; PMID 16698791)
9. Geranyl-PP + isopentenyl pyrophosphate => Farnesyl pyrophosphate (catalysed by FDPS; linked disease: POROK9; Rhea 23300; PMID 18725204)
10. Farnesyl pyrophosphate => squalene (catalysed by FDFT1; linked disease: SQSD; Rhea 32295; PMID 10896663, 12137537, 11111077)
11. squalene => (S)-2,3-epoxysqualene (catalysed by SQLE; Rhea 25282; PMID 15761033, 10666321, 15013417)
12. (S)-2,3-epoxysqualene => lanosterol (catalysed by LSS; linked disease: CTRCT44, APMR4, HYPT14; Rhea 14621; PMID 5257956)
13. lanosterol => Lathosterol + CK (catalysed by CYP51A1, HSD3B1, EBP; linked disease: ABS, CYP51 deficiency, CHILD, CDPX2; dashed line; Rhea 14621; PMID 5257956)
14. lanosterol => Zymosterol (catalysed by LBR, MSMO1; linked disease: MSMO1, HEM; dashed line)
15. Lathosterol => 7-Dehydrocholesterol (catalysed by SC5D; linked disease: lathosterolosis; Rhea 23984; PMID 14189869)
16. 7-Dehydrocholesterol => cholesterol (catalysed by DHCR7; linked disease: SLOS; Rhea 23984; PMID 10329655)
17. Zymosterol => Desmosterol
18. Desmosterol => cholesterol (catalysed by DHCR24; linked disease: desmosterolosis; Rhea 36391; PMID 12162789, 11519011, 22178193)
19. [Cholesterol biosynthesis pathway] -> lanosterol

Genes and proteins (18): SQLE, DHCR7, MSMO1, LBR, FDFT1, EBP, HMGCS1, MVD, PMVK, DHCR24, FDPS, IDI1, SC5D, HSD3B1, CYP51A1, HMGCR, LSS, MVK

Metabolites: (r)-mevalonic acid-5-pyrophosphate, Dimethylallyl pyrophosphate, Farnesyl pyrophosphate, squalene, Desmosterol, Lathosterol, (S)-2,3-epoxysqualene, Mevalonic acid, Zymosterol, lanosterol, 7-Dehydrocholesterol, (R)-Mevalonic acid 5-phosphate, isopentenyl pyrophosphate, cholesterol, Geranyl-PP, Acetyl-CoA, HMG-CoA

This is the pathway: Cholesterol synthesis disorders
Gallus gallus pathway, WikiPathways WP5193
This pathway was inferred from Homo sapiens pathway WP5193.gpml (WP5193_r141102) with a 100.0% conversion rate.
Classified as: porokeratosis; CHILD syndrome; Smith-Lemli-Opitz syndrome; cataract 44; disease; mevalonic aciduria; alopecia-mental retardation syndrome 4; Greenberg dysplasia; hypotrichosis 14; altered cholesterol biosynthetic pathway; desmosterolosis pathway; X-linked chondrodysplasia punctata 2; cholesterol transport pathway; cholesterol metabolic pathway; cholesterol biosynthetic pathway; Antley-Bixler syndrome

Cholesterol is synthesized via a cascade of enzymatic reactions known as the mevalonate pathway. This series of reactions is primarily regulated by a rate-limiting step involving the conversion of hydroxyl-methyl glutaryl-coenzyme A (HMG-CoA) into mevalonate. In this pathway multiple diseases and disorders involving the cholesterol synthesis are included and its role depicted in the pathway.

Linked pathways: Cholesterol biosynthesis pathway; beta oxidation
Diagram labels: Legend; Disease; Metabolite; GeneProduct; Disease association
References:
- Herdendorf TJ et al. (2006) Phosphomevalonate kinase: functional investigation of the recombinant human enzyme. Biochemistry. PMID 16519518
- Rardin MJ et al. (2013) SIRT5 regulates the mitochondrial lysine succinylome and metabolic networks. Cell Metab. PMID 24315375
- Blagg BS et al. (2002) Recombinant squalene synthase. A mechanism for the rearrangement of presqualene diphosphate to squalene. J Am Chem Soc. PMID 12137537
- Hedl M et al. (2004) Inhibition of the class II HMG-CoA reductase of Pseudomonas mevalonii. Protein Sci. PMID 15152097
- Hinson DD et al. (1997) Post-translational regulation of mevalonate kinase by intermediates of the cholesterol and nonsterol isoprene biosynthetic pathways. J Lipid Res. PMID 9392419
- Liu Y et al. (2005) Cytochrome P450 17alpha hydroxylase/17,20 lyase (CYP17) function in cholesterol biosynthesis: identification of squalene monooxygenase (epoxidase) activity associated with CYP17 in Leydig cells. Mol Endocrinol. PMID 15761033
- Ramos-Valdivia AC et al. (1997) Isopentenyl diphosphate isomerase: a core enzyme in isoprenoid biosynthesis. A review of its biochemistry and function. Nat Prod Rep. PMID 9418296
- Bae SH et al. (1999) Cholesterol biosynthesis from lanosterol. Molecular cloning, tissue distribution, expression, chromosomal localization, and regulation of rat 7-dehydrocholesterol reductase, a Smith-Lemli-Opitz syndrome-related protein. J Biol Chem. PMID 10329655
- DEMPSEY ME et al. (1964) THE INTERMEDIARY ROLE OF DELTA-5,7-CHOLESTADIEN-3-BETA-OL IN CHOLESTEROL BIOSYNTHESIS. J Biol Chem. PMID 14189869
- Fernández C et al. (2002) Inhibition of cholesterol biosynthesis by Delta22-unsaturated phytosterols via competitive inhibition of sterol Delta24-reductase in mammalian cells. Biochem J. PMID 12162789
- Lee HK et al. (2004) Photoaffinity labeling identifies the substrate-binding site of mammalian squalene epoxidase. Biochem Biophys Res Commun. PMID 15013417
- Toth MJ et al. (1996) Molecular cloning and expression of the cDNAs encoding human and yeast mevalonate pyrophosphate decarboxylase. J Biol Chem. PMID 8626466
- Herdendorf TJ et al. (2007) Functional evaluation of conserved basic residues in human phosphomevalonate kinase. Biochemistry. PMID 17902708
- Zerenturk EJ et al. (2012) The endogenous regulator 24(S),25-epoxycholesterol inhibits cholesterol synthesis at DHCR24 (Seladin-1). Biochim Biophys Acta. PMID 22178193
- Tansey TR et al. (2000) Structure and regulation of mammalian squalene synthase. Biochim Biophys Acta. PMID 11111077
- Laden BP et al. (2000) Cloning, heterologous expression, and enzymological characterization of human squalene monooxygenase. Arch Biochem Biophys. PMID 10666321
- Yamamoto S et al. . PMID 5257956
- Sillero MA et al. (2009) Synthesis of ATP derivatives of compounds of the mevalonate pathway (isopentenyl di- and triphosphate; geranyl di- and triphosphate, farnesyl di- and triphosphate, and dimethylallyl diphosphate) catalyzed by T4 RNA ligase, T4 DNA ligase and other ligases Potential relationship with the effect of bisphosphonates on osteoclasts. Biochem Pharmacol. PMID 19414000
- Kavanagh KL et al. (2006) The crystal structure of human geranylgeranyl pyrophosphate synthase reveals a novel hexameric arrangement and inhibitory product binding. J Biol Chem. PMID 16698791
- Pandit J et al. (2000) Crystal structure of human squalene synthase. A key enzyme in cholesterol biosynthesis. J Biol Chem. PMID 10896663
- Chambliss KL et al. (1996) Molecular cloning of human phosphomevalonate kinase and identification of a consensus peroxisomal targeting sequence. J Biol Chem. PMID 8663599
- Ambo T et al. (2008) Cloning and functional analysis of novel short-chain cis-prenyltransferases. Biochem Biophys Res Commun. PMID 18725204
- Potter D et al. (1997) Identification of catalytic residues in human mevalonate kinase. J Biol Chem. PMID 9325256
- Kuzuguchi T et al. (1999) Human geranylgeranyl diphosphate synthase. cDNA cloning and expression. J Biol Chem. PMID 10026212
- Waterham HR et al. (2001) Mutations in the 3beta-hydroxysterol Delta24-reductase gene cause desmosterolosis, an autosomal recessive disorder of cholesterol biosynthesis. Am J Hum Genet. PMID 11519011